# Corynebacterium imitans DSM 44264

Carbohydrate-active enzymes of this genome, by CAZy family (locus or protein name [GenBank protein]).
Taxonomy ID: 156978
Lineage: cellular organisms; Bacteria; Bacillati; Actinomycetota; Actinomycetes; Mycobacteriales; Corynebacteriaceae; Corynebacterium
Glycoside Hydrolases (GH) in 14 proteins; GlycosylTransferases (GT) in 23 proteins; Carbohydrate Esterases (CE) in 4 proteins; Carbohydrate-Binding Modules (CBM) in 2 proteins

GH13
  CIMIT_05085 [AIJ33355.1]
  CIMIT_08010 [AIJ33858.1]
  CIMIT_09105 [AIJ34037.1]
  CIMIT_00350 [AIJ32579.1]
GH25
  CIMIT_05110 [AIJ33360.1]
  CIMIT_08470 [AIJ33938.1]
GH32
  CIMIT_04575 [AIJ33265.1]
GH76
  CIMIT_10560 [AIJ34268.1]
GH77
  CIMIT_09060 [AIJ34029.1]
GHnc
  CIMIT_03255 [AIJ33052.1]
  CIMIT_03660 [AIJ33122.1]
  CIMIT_08865 [AIJ33996.1]
GT2
  CIMIT_00550 [AIJ32612.1]
  CIMIT_01140 [AIJ32701.1]
  CIMIT_01145 [AIJ32702.1]
  CIMIT_06275 [AIJ33551.1]
  CIMIT_11005 [AIJ34340.1]
GT4
  CIMIT_01580 [AIJ32774.1]
  CIMIT_01275 [AIJ32723.1]
  CIMIT_03730 [AIJ33132.1]
  CIMIT_04580 [AIJ33266.1]
  CIMIT_07025 [AIJ33685.1]
  CIMIT_08280 [AIJ33904.1]
  CIMIT_10885 [AIJ34319.1]
GT20
  CIMIT_10095 [AIJ34189.1]
GT28
  CIMIT_08165 [AIJ33885.1]
GT35
  CIMIT_07885 [AIJ33836.1]
GT39
  CIMIT_03625 [AIJ33116.1]
GT51
  CIMIT_00910 [AIJ32665.1]
GT53
  CIMIT_00495 [AIJ32602.1]
GT81
  CIMIT_04555 [AIJ33263.1]
GT85
  CIMIT_00500 [AIJ32603.1]
GT89
  CIMIT_10990 (fragment) [AIJ34337.1]
GT119
  CIMIT_08170 [AIJ33886.1]
  CIMIT_00190 [AIJ32554.1]
CE1
  CIMIT_10980 [AIJ34335.1]
  CIMIT_10985 [AIJ34336.1]
CE14
  CIMIT_03965 [AIJ33172.1]
  CIMIT_04490 [AIJ33251.1]
CBM48+GH13
  CIMIT_05080 [AIJ33354.1]
  CIMIT_08035 [AIJ33863.1]